Organism: Rattus norvegicus (translated from human by orthology)
Evidence: text mining, prediction, high-throughput screens or automatic expansion of pathway diagrams; not curated as such by hand

Text-mined or predicted regulation:
- Akt3 acts on [this gene product] [Sparser; PMID 26027929]
- Egf acts on [this gene product] [BEL-Large-Corpus; PMID 17081983]
- Fos (Protein c-Fos) regulates transcription of [this gene product] [ENCODE-proximal, PAZAR, DoRothEA confidence D; PMID 20139302]
- Transcription factors without a cited paper, each regulates transcription of [this gene product]: A6IYS9 [HOCOMOCO, ReMap, DoRothEA confidence C]; A6KC47, Ets1 [PAZAR, DoRothEA confidence D]; Cebpz, Foxj2 [ReMap, DoRothEA confidence D]; Irf3 [ARACNe-GTEx, ReMap, DoRothEA confidence C]; Nfya, Sp1 [ENCODE-proximal]
- Phosphorylation at Ser8 by Egf [BEL-Large-Corpus; PMID 17081983]

Target: Babam1
Identifier: Q5XIJ6
Protein name: BRISC and BRCA1-A complex member 1